A pathway in Mus musculus.

Interactions:
- Ptger3:Ptger2:Ptger1:Ptger4 complex leads to Src
- Src leads to Mmp1b
- Mmp1b leads to EGF
- Egfr leads to Kras:Nras:Hras complex
- Kras:Nras:Hras complex leads to Pik3cb:Pik3cd:Pik3cg:Pik3ca complex
- Kras:Nras:Hras complex leads to Braf
- Pik3cb:Pik3cd:Pik3cg:Pik3ca complex leads to Akt1:Akt2:Akt3 complex
- Akt1:Akt2:Akt3 complex leads to Ptgs2
- Braf leads to Mapk3:Mapk1 complex
- Mapk3:Mapk1 complex leads to Ptgs2
- Arachidonic acid leads to Ptges2 (promoted by Ptgs2)
- Pla1a leads to mitochondria (promoted by Mapk3:Mapk1 complex)
- mitochondria leads to Arachidonic acid (promoted by Ptgs2)
- Arachidonic acid leads to Ptges2
- nucleus leads to Cyp19a1
- Cyp19a1 leads to E2
- E2 leads to Esr1:E2 complex
- Esr1:E2 complex leads to Src
- Esr1:E2 complex leads to Esr1:E2 complex

Genes and proteins (26): Esr1, Kras, Nras, Hras, Pik3cb, Pik3cd, Pik3cg, Akt1, Akt2, Akt3, Mapk3, Mapk1, Cyp19a1, Ptges2, Braf, Pik3ca, Egf, Ptgs2, Egfr, Mmp1b, Src, Pla1a, Ptger3, Ptger2, Ptger1, Ptger4

Metabolites: Arachidonic acid (CHEBI:15843), E2 (CHEBI:606564)

This is the pathway: Relationship between inflammation, COX-2 and EGFR
Mus musculus pathway, WikiPathways WP4483
This pathway was inferred from Homo sapiens pathway WP4483.gpml (WP4483_r134778) with a 96.0% conversion rate.
Classified as: arachidonic acid metabolic pathway

Arachidonic acid metabolic pathway can be activated by inflammation (stimulus). Arachidonic acid is released from membrane phospholipids by a phospholipase A2 (PLA-2) enzyme and converted to bioactive PGE-2 by COX-2. PGE2 induces transactivation of the EGFR by triggering Src and PGE2, an important regulator of CYP19A1 gene expression, stimulates CYP19A1 activity to increase localized estrogen 17-beta-estradiol (E2). The E2 binds to the classical ER to promote its dimerization and translocation to the nucleus where it modulates the expression of estrogen target genes (COX-2). The interaction of E2 with ER-alpha also activates signaling cascades that promote cell proliferation, such as the activation of c-Src tyrosine kinase (Src). Src activation stimulates a matrix metalloproteinase cascade that culminates in liberating the EGF. The free EGF ligand binds to EGFR family receptors that activate ERK signaling cascade. Cytosolic phospholipase A2 (cPLA) is a substrate for ERK and phosphorylation of cPLA (cPLAp), promoting its association with intracellular membranes such as those of the endoplasmic reticulum and mitochondria releasing lysophospholipids and arachidonic acid from these membranes. COX-2 catalyzes the conversion of arachidonic acid into PGE-2. 

These key molecules and pathways that connect chronic inflammation with inflammation-associated oncogenic transformation could be targeted by drugs or natural products for novel preventive and therapeutic strategies for malignant mesothelioma.

Diagram labels: Stimulus; PLA-2; DNA; Nucleus
References:
- Nuvoli B et al. (2013) Cyclooxygenase-2, epidermal growth factor receptor, and aromatase signaling in inflammation and mesothelioma. Mol Cancer Ther. PMID 23729401